One subsystem of Gut microbiome atlas model msp_0769, a genome-scale metabolic model of Agathobaculum butyriciproducens (metagenomic species pangenome msp_0769): 3 reactions.
The model file names no subsystems; reactions are grouped by the subsystem or pathway that their identifiers have in BiGG, VMH, KEGG or MetaCyc, so a group may be only a fragment of its pathway.

reaction | equation | compartment | EC | gene rule | PMID
glutathione hydralase (periplasmic) | H2O + GSH <-> L-Glutamate + Cys-Gly | cytosol | 2.3.2.2, 3.4.11.4 | - | -
membrane alanyl aminopeptidase | H2O + Cys-Gly <-> Glycine + L-Cysteine | cytosol | 3.4.11.2, 3.4.11.1, 3.4.11.23, 3.4.13.3 | - | -
S-adenosylmethioninamine:cadaverine 3-aminopropyltransferase | S-Adenosylmethioninamine + Cadaverine -> H+ + 5-Methylthioadenosine + Aminopropylcadaverine | cytosol | 2.5.1.16 | - | -

Subsystem: Glutathione metabolism